C5-Branched dibasic acid metabolism - Pectobacterium aquaticum
KEGG pathway paqu00660
Organism: Pectobacterium aquaticum (Prokaryotes > Bacteria > Enterobacteria > Pectobacterium)
The steps and any description are KEGG's general ones. This genome's genes are matched to them by orthology.
Class: Metabolism > Carbohydrate metabolism

Isoleucine biosynthesis, pyruvate => 2-oxobutanoate (module M00535, partly present)
1) Pyruvate => (R)-2-Methylmalate. Reaction R07399. No gene is listed for this step.
2) (R)-2-Methylmalate <=> 2-Methylmaleate. (R)-2-Methylmalate <=> 2-Methylmaleate + H2O (R03896, EC 4.2.1.35). Catalysed by 3-isopropylmalate/(R)-2-methylmalate dehydratase large subunit: leuC (DMB82_0017250); 3-isopropylmalate/(R)-2-methylmalate dehydratase small subunit: leuD (DMB82_0017255).
3) 2-Methylmaleate <=> D-erythro-3-Methylmalate. 2-Methylmaleate + H2O <=> D-erythro-3-Methylmalate (R03898, EC 4.2.1.35). Catalysed by 3-isopropylmalate/(R)-2-methylmalate dehydratase large subunit: leuC; 3-isopropylmalate/(R)-2-methylmalate dehydratase small subunit: leuD.
4) D-erythro-3-Methylmalate <=> 2-Oxobutanoate. 2-Oxobutanoate + CO2 + NADH + H+ <=> D-erythro-3-Methylmalate + NAD+ (R00994, EC 1.1.1.85). Catalysed by 3-isopropylmalate dehydrogenase: leuB (DMB82_0017245).

Further reactions
Pyruvate => (S)-2-Acetolactate. (S)-2-Acetolactate + CO2 <=> 2 Pyruvate (R00226, EC 2.2.1.6). Catalysed by acetolactate synthase I/II/III large subunit: alsS (DMB82_0003785), ilvI (DMB82_0017230), ilvB (DMB82_0017320), ilvG (DMB82_0019335); acetolactate synthase I/III small subunit: ilvN (DMB82_0017225), ilvN (DMB82_0017325); acetolactate synthase II small subunit: ilvM (DMB82_0019330).
(S)-2-Acetolactate => (R)-Acetoin. (S)-2-Acetolactate <=> (R)-Acetoin + CO2 (R02948, EC 4.1.1.5). Catalysed by acetolactate decarboxylase: budA (DMB82_0003780).
Itaconate <=> Itaconyl-CoA. ATP + Itaconate + CoA <=> ADP + Orthophosphate + Itaconyl-CoA (R02404, EC 6.2.1.5). Catalysed by succinyl-CoA synthetase alpha subunit: sucD (DMB82_0014230); succinyl-CoA synthetase beta subunit: sucC (DMB82_0014235).
